# Nitrogen metabolism - Desulfovibrio sp. G11
KEGG pathway def00910
Organism: Desulfovibrio sp. G11 (Prokaryotes > Bacteria > Thermodesulfobacteriota > Desulfovibrio)
Projected from a reference pathway through KEGG orthologs, so not all of it need apply to this organism.
Class: Metabolism > Energy metabolism

Dissimilatory nitrate reduction, nitrate => ammonia (module M00530, partly present)
1) Nitrate => Nitrite. Nitrite + Acceptor + H2O <=> Nitrate + Reduced acceptor (R00798, EC 1.7.99.-). Catalysed by nitrate reductase (cytochrome): CNY67_11180. Alternatively: 2 Ferrocytochrome + Nitrate <=> 2 Ferricytochrome + Nitrite + H2O (R03071, EC 1.9.6.1). Catalysed by nitrate reductase (cytochrome): CNY67_11180.
2) Nitrite => Ammonia. Ammonia + 2 H2O + 6 Ferricytochrome c <=> Nitrite + 6 Ferrocytochrome c + 6 H+ (R05712, EC 1.7.2.2). Catalysed by nitrite reductase (cytochrome c-552): CNY67_00440; cytochrome c nitrite reductase small subunit: CNY67_00445.

Further reactions
  Ammonia => L-Glutamine. ATP + L-Glutamate + Ammonia <=> ADP + Orthophosphate + L-Glutamine (R00253, EC 6.3.1.2). Catalysed by glutamine synthetase: CNY67_04975, CNY67_07200.
  L-Glutamate <=> Ammonia. L-Glutamate + NADP+ + H2O <=> 2-Oxoglutarate + Ammonia + NADPH + H+ (R00248, EC 1.4.1.13, 1.4.1.4). Catalysed by glutamate dehydrogenase (NADP+): CNY67_08125; glutamate synthase (NADPH) small chain: gltA (CNY67_02210).
  L-Glutamine => L-Glutamate. 2 L-Glutamate + NADP+ <=> L-Glutamine + 2-Oxoglutarate + NADPH + H+ (R00114, EC 1.4.1.13). Catalysed by glutamate synthase (NADPH) small chain: gltA.
  CO2 => HCO3-. HCO3- + H+ <=> CO2 + H2O (R10092, EC 4.2.1.1). Catalysed by carbonic anhydrase: CNY67_01925.
  Hydroxylamine => Ammonia. Ammonia + NAD+ + H2O <=> Hydroxylamine + NADH + H+ (R00143, EC 1.7.99.1). Catalysed by hydroxylamine reductase: CNY67_03270.
  2-Nitropropane => Nitrite. Ethylnitronate + Oxygen + Reduced FMN <=> Acetaldehyde + Nitrite + FMN + H2O (R00025, EC 1.13.12.16). Catalysed by nitronate monooxygenase: CNY67_07490.
